Protein homeostasis > autophagy > phagophore expansion > ATG8-phosphatidylethanolamine conjugation system > ubiquitin-fold protein (ATG8)
Amborella trichopoda, MapMan bin assignment (PLAZA 5.0)

Identifier: 19.3.3.4.1
Parent bin: Protein homeostasis > autophagy > phagophore expansion > ATG8-phosphatidylethanolamine conjugation system

Genes assigned to this bin (3):
- ATR0807G152
- ATR0693G123
- ATR0794G004
